# Pentose and glucuronate interconversions - Sutterella wadsworthensis
KEGG pathway sws00040
Organism: Sutterella wadsworthensis (Prokaryotes > Bacteria > Betaproteobacteria > Sutterella)
The steps and any description are KEGG's general ones. This genome's genes are matched to them by orthology.
Class: Metabolism > Carbohydrate metabolism

Reactions:
D-Xylulose <=> D-Xylulose 5-phosphate. ATP + D-Xylulose <=> ADP + D-Xylulose 5-phosphate (R01639, EC 2.7.1.17). Catalysed by xylulokinase: I6J16_07110.
D-Glucose 1-phosphate => UDP-glucose. UTP + D-Glucose 1-phosphate <=> Diphosphate + UDP-glucose (R00289, EC 2.7.7.9). Catalysed by UTP--glucose-1-phosphate uridylyltransferase: galU (I6J16_11355).
D-Altronate => 2-Dehydro-3-deoxy-D-gluconate. D-Altronate <=> 2-Dehydro-3-deoxy-D-gluconate + H2O (R01540, EC 4.2.1.7). Catalysed by altronate dehydratase small subunit: I6J16_07340; altronate dehydratase large subunit: I6J16_07345, I6J16_07385.
D-Ribulose 5-phosphate <=> D-Xylulose 5-phosphate (R01529, EC 5.1.3.1). Catalysed by ribulose-phosphate 3-epimerase: rpe (I6J16_09725).
D-Ribulose 1-phosphate <=> Glycerone phosphate + Glycolaldehyde (R12696, EC 4.1.2.17). Catalysed by L-fuculose-phosphate aldolase: I6J16_11230.
